ecModel (Yeast-Species-GEMs, ec_Dekkera_bruxellensis_GEM): Synthesis and degradation of ketone bodies
Organism: Brettanomyces bruxellensis
6 reactions and 2 genes.

1. acetyl-CoA C-acetyltransferase, EC 2.3.1.9
   2 acetyl-CoA → acetoacetyl-CoA + coenzyme A  (cytoplasm)
   Genes: A0A3F2Y8B3_DEKBR

2. hydroxymethylglutaryl CoA synthase, EC 2.3.3.10
   acetoacetyl-CoA + acetyl-CoA + H2O → 3-hydroxy-3-methylglutaryl-CoA + coenzyme A + H+  (cytoplasm)
   Genes: Dekkera_bruxellensis@Seq_1358

3. acetyl-CoA C-acetyltransferase (reversible), EC 2.3.1.9
   acetoacetyl-CoA + coenzyme A → 2 acetyl-CoA  (cytoplasm)
   Genes: A0A3F2Y8B3_DEKBR

4. acetyl-CoA C-acetyltransferase, EC 2.3.1.9
   2 acetyl-CoA → acetoacetyl-CoA + coenzyme A  (mitochondrion)
   Genes: A0A3F2Y8B3_DEKBR

5. hydroxymethylglutaryl CoA synthase, EC 2.3.3.10
   acetoacetyl-CoA + acetyl-CoA + H2O → 3-hydroxy-3-methylglutaryl-CoA + coenzyme A + H+  (mitochondrion)
   Genes: Dekkera_bruxellensis@Seq_1358

6. acetyl-CoA C-acetyltransferase (reversible), EC 2.3.1.9
   acetoacetyl-CoA + coenzyme A → 2 acetyl-CoA  (mitochondrion)
   Genes: A0A3F2Y8B3_DEKBR